AGORA2 Bacteroides uniformis ERR2230139, a genome-scale metabolic model of Bacteroides uniformis ERR2230139: subsystems with one or two reactions

1. 4-Nitrophenyl phosphate phosphohydrolase, EC 3.1.3.1, 3.1.3.2, 3.1.3.41
   4-nitrophenyl phosphate(2-) + Water -> proton + hydrogenphosphate + 4-Hydroxynitrobenzene, p-Nitrophenol  (cytosol)
   Genes: ERR2230139.contigs.RAST.CDS.714 or ERR2230139.contigs.RAST.CDS.4105 or ERR2230139.contigs.RAST.CDS.3240
Subsystem: Aminobenzoate degradation

1. 2 aminoethylphosphonate pyruvate transaminase, EC 2.6.1.37
   (2-Aminoethyl)phosphonate + Pyruvate -> L-alanine + Phosphonoacetaldehyde  (cytosol)
   Genes: ERR2230139.contigs.RAST.CDS.3196
Subsystem: Phosphonate and phosphinate metabolism

1. Alanyl Aminopeptidase (Cys-Gly), EC 3.4.11.1, 3.4.11.2, 3.4.11.23, 3.4.13.-, 3.4.13.18
   L-cysteinylglycine + Water -> L-cysteine + Glycine  (cytosol)
   Genes: (ERR2230139.contigs.RAST.CDS.2678 or ERR2230139.contigs.RAST.CDS.392) or (ERR2230139.contigs.RAST.CDS.202 or ERR2230139.contigs.RAST.CDS.1395) or ERR2230139.contigs.RAST.CDS.3418
2. Gamma-glutamyltransferase, EC 2.3.2.2
   L-cysteinylglycine + L-glutamate -> Reduced glutathione + Water  (cytosol)
Subsystem: Glutathione metabolism

1. Aspartate 1-Decarboxylase, EC 4.1.1.11, 4.1.1.15
   L-aspartate + proton -> beta-alanine + Carbon dioxide  (cytosol)
   Genes: ERR2230139.contigs.RAST.CDS.2826
Subsystem: Beta-alanine metabolism

1. Butyrate kinase, reversible, EC 2.7.2.7
   ATP + Butyrate <-> ADP + Butanoyl phosphate  (cytosol)
   Genes: ERR2230139.contigs.RAST.CDS.3955
2. Phosphate butyryltransferase (EC 2.3.1.19)
   Butanoyl-CoA + hydrogenphosphate <-> Butanoyl phosphate + Coenzyme A  (cytosol)
   Genes: ERR2230139.contigs.RAST.CDS.3954
Subsystem: Butanoate metabolism

1. 4-carboxymuconolactone decarboxylase, EC 4.1.1.44
   2-Carboxy-2,5-dihydro-5-oxofuran-2-acetate + proton -> 5-Oxo-4,5-dihydrofuran-2-acetate + Carbon dioxide  (cytosol)
   Genes: ERR2230139.contigs.RAST.CDS.2706
Subsystem: Benzoate degradation

1. Glucose-1-Phosphate Thymidylyltransferase, EC 2.7.7.24
   dTTP + D-Glucose 1-phosphate + proton -> dTDP-glucose(2-) + Diphosphate  (cytosol)
   Genes: ERR2230139.contigs.RAST.CDS.3413
2. DTDPglucose 4, 6-Dehydratase, EC 4.2.1.46
   dTDP-glucose(2-) -> dTDP-4-dehydro-6-deoxy-alpha-D-glucose(2-) + Water  (cytosol)
   Genes: ERR2230139.contigs.RAST.CDS.3412
Subsystem: Nucleotide sugar metabolism

1. Glutamyl-tRNA synthetase, EC 6.1.1.17
   ATP + L-glutamate + tRNA (Glu) -> AMP + L-Glutamyl-tRNA(Glu) + Diphosphate  (cytosol)
   Genes: ERR2230139.contigs.RAST.CDS.350
Subsystem: tRNA Charging

1. GTP Cyclohydrolase I, EC 3.5.4.16
   GTP + Water -> 7,8-dihydroneopterin 3-triphosphate(4-) + Formate + proton  (cytosol)
   Genes: ERR2230139.contigs.RAST.CDS.1987
Subsystem: Tetrahydrobiopterin metabolism

1. Carboxylic Acid Dissociation, EC 4.2.1.1
   Carbon dioxide + Water <-> proton + Bicarbonate  (cytosol)
   Genes: ERR2230139.contigs.RAST.CDS.2137
Subsystem: Miscellaneous

1. Isopentenyl-Diphosphate D-Isomerase, EC 5.3.3.2
   Isopentenyl diphosphate <-> Dimethylallyl diphosphate  (cytosol)
   Genes: ERR2230139.contigs.RAST.CDS.731 or ERR2230139.contigs.RAST.CDS.625
Subsystem: Squalene and cholesterol synthesis

1. lacaldehyde reductase (S-propane-1,2-diol forming), EC 1.1.1.77
   proton + (S)-lactaldehyde + Nicotinamide adenine dinucleotide - reduced <-> (S)-propane-1,2-diol + Nicotinamide adenine dinucleotide  (cytosol)
   Genes: ERR2230139.contigs.RAST.CDS.4151
2. Phosphoglycolate Phosphatase, EC 3.1.3.18
   2-phosphonatoglycolate(3-) + Water -> glycolate + hydrogenphosphate  (cytosol)
   Genes: ERR2230139.contigs.RAST.CDS.2816 or ERR2230139.contigs.RAST.CDS.622
Subsystem: Glyoxylate and dicarboxylate metabolism

1. phosphonoacetaldehyde hydrolase, EC 3.11.1.1
   Water + Phosphonoacetaldehyde -> Acetaldehyde + hydrogenphosphate  (cytosol)
   Genes: ERR2230139.contigs.RAST.CDS.3197
Subsystem: Aminophosphonate metabolism

1. Inorganic Diphosphatase, EC 3.6.1.1
   Water + Diphosphate -> proton + 2 hydrogenphosphate  (cytosol)
2. Inorganic Triphosphatase, EC 3.6.1.25
   Water + triphosphate(5-) -> proton + hydrogenphosphate + Diphosphate  (cytosol)
Subsystem: Oxidative phosphorylation

1. NADPH protein-disulfide oxidoreductase
   Nicotinamide adenine dinucleotide phosphate + Protein dithiol <-> proton + Nicotinamide adenine dinucleotide phosphate - reduced + Protein disulfide  (cytosol)
   Genes: ERR2230139.contigs.RAST.CDS.3153
2. Peptide-methionine thioredoxin-disulfide S-oxidoreductase
   Water + Peptide-L-methionine + Oxidized thioredoxin <-> Peptide-L-methionine (R)-S-oxide + Reduced thioredoxin  (cytosol)
   Genes: ERR2230139.contigs.RAST.CDS.3497
Subsystem: Others

1. Sulfate adenyltransferase, EC 2.7.7.4
   ATP + GTP + Water + sulfate -> 5-adenylyl sulfate(2-) + GDP + hydrogenphosphate + Diphosphate  (cytosol)
   Genes: ERR2230139.contigs.RAST.CDS.1039 and ERR2230139.contigs.RAST.CDS.1037
2. Thioredoxin reductase (EC 1.8.1.9)
   proton + Nicotinamide adenine dinucleotide phosphate - reduced + Oxidized thioredoxin <-> Nicotinamide adenine dinucleotide phosphate + Reduced thioredoxin  (cytosol)
   Genes: ERR2230139.contigs.RAST.CDS.3269
Subsystem: Sulfur metabolism

1. Superoxide Dismutase, EC 1.15.1.1
   2 proton + 2 superoxide -> Hydrogen peroxide + O2  (cytosol)
   Genes: ERR2230139.contigs.RAST.CDS.2693
2. hydrogen peroxide reductase (thioredoxin), EC 1.11.1.7
   Hydrogen peroxide + Reduced thioredoxin -> 2 Water + Oxidized thioredoxin  (cytosol)
   Genes: ERR2230139.contigs.RAST.CDS.1278 or ERR2230139.contigs.RAST.CDS.1147 or ERR2230139.contigs.RAST.CDS.2046 or ERR2230139.contigs.RAST.CDS.2989
Subsystem: ROS detoxification